# Amino sugar and nucleotide sugar metabolism - Nitrogeniibacter mangrovi
KEGG pathway azq00520
Organism: Nitrogeniibacter mangrovi (Prokaryotes > Bacteria > Betaproteobacteria > Nitrogeniibacter)
The steps and any description are KEGG's general ones. This genome's genes are matched to them by orthology.
Class: Metabolism > Glycan biosynthesis and metabolism

## UDP-MurNAc biosynthesis, Fru-6P => UDP-MurNAc (module M00995, complete in this genome)
1) D-Fructose 6-phosphate => D-Glucosamine 6-phosphate. L-Glutamine + D-Fructose 6-phosphate <=> L-Glutamate + D-Glucosamine 6-phosphate (R00768, EC 2.6.1.16). Catalysed by glutamine---fructose-6-phosphate transaminase (isomerizing): glmS (G3580_03590).
2) D-Glucosamine 6-phosphate <=> alpha-D-Glucosamine 1-phosphate. alpha-D-Glucosamine 1-phosphate <=> D-Glucosamine 6-phosphate (R02060, EC 5.4.2.10). Catalysed by phosphoglucosamine mutase: glmM (G3580_08580).
3) alpha-D-Glucosamine 1-phosphate => N-Acetyl-alpha-D-glucosamine 1-phosphate. Acetyl-CoA + alpha-D-Glucosamine 1-phosphate <=> CoA + N-Acetyl-alpha-D-glucosamine 1-phosphate (R05332, EC 2.3.1.157). Catalysed by bifunctional UDP-N-acetylglucosamine pyrophosphorylase / glucosamine-1-phosphate N-acetyltransferase: glmU (G3580_03585).
4) N-Acetyl-alpha-D-glucosamine 1-phosphate => UDP-N-acetyl-alpha-D-glucosamine. UTP + N-Acetyl-alpha-D-glucosamine 1-phosphate <=> Diphosphate + UDP-N-acetyl-alpha-D-glucosamine (R00416, EC 2.7.7.23). Catalysed by bifunctional UDP-N-acetylglucosamine pyrophosphorylase / glucosamine-1-phosphate N-acetyltransferase: glmU.
5) UDP-N-acetyl-alpha-D-glucosamine => UDP-N-acetyl-3-(1-carboxyvinyl)-D-glucosamine. Phosphoenolpyruvate + UDP-N-acetyl-alpha-D-glucosamine <=> UDP-N-acetyl-3-(1-carboxyvinyl)-D-glucosamine + Orthophosphate (R00660, EC 2.5.1.7). Catalysed by UDP-N-acetylglucosamine 1-carboxyvinyltransferase: murA (G3580_14805).
6) UDP-N-acetyl-3-(1-carboxyvinyl)-D-glucosamine => UDP-N-acetylmuramate. UDP-N-acetylmuramate + NAD+ <=> UDP-N-acetyl-3-(1-carboxyvinyl)-D-glucosamine + NADH + H+ (R03191, EC 1.3.1.98). Catalysed by UDP-N-acetylmuramate dehydrogenase: murB (G3580_17565). Alternatively: UDP-N-acetylmuramate + NADP+ <=> UDP-N-acetyl-3-(1-carboxyvinyl)-D-glucosamine + NADPH + H+ (R03192, EC 1.3.1.98). Catalysed by UDP-N-acetylmuramate dehydrogenase: murB.

## GDP-Man biosynthesis, Fru-6P => GDP-Man (module M01000, complete in this genome)
1) D-Fructose 6-phosphate <=> D-Mannose 6-phosphate. D-Mannose 6-phosphate <=> D-Fructose 6-phosphate (R00772, EC 5.3.1.8). Catalysed by mannose-1-phosphate guanylyltransferase / mannose-6-phosphate isomerase: G3580_10770.
2) D-Mannose 6-phosphate <=> D-Mannose 1-phosphate (R01818, EC 5.4.2.8). Catalysed by phosphomannomutase / phosphoglucomutase: G3580_12220.
3) D-Mannose 1-phosphate <=> GDP-mannose. GTP + D-Mannose 1-phosphate <=> Diphosphate + GDP-mannose (R00885, EC 2.7.7.13). Catalysed by mannose-1-phosphate guanylyltransferase: G3580_03470; mannose-1-phosphate guanylyltransferase / mannose-6-phosphate isomerase: G3580_10770.

## UDP-GlcA/GalA biosynthesis, UDP-Glc => UDP-GlcA => UDP-GalA (module M00999, complete in this genome)
1) UDP-glucose => UDP-glucuronate. UDP-glucose + H2O + 2 NAD+ <=> UDP-glucuronate + 2 NADH + 2 H+ (R00286, EC 1.1.1.22). Catalysed by UDPglucose 6-dehydrogenase: G3580_06875.
2) UDP-glucuronate <=> UDP-D-galacturonate (R01385, EC 5.1.3.6). Catalysed by UDP-glucuronate 4-epimerase: G3580_04505.

## UDP-MurNAc biosynthesis, anhMurNAc => UDP-MurNAc (module M00996, partly present)
1) 1,6-Anhydro-N-acetyl-beta-muramate => N-Acetylmuramic acid 6-phosphate. Reaction R12755. No gene is listed for this step.
2) N-Acetylmuramic acid 6-phosphate => N-Acetylmuramate. N-Acetylmuramic acid 6-phosphate + H2O <=> N-Acetylmuramate + Orthophosphate (R11785, EC 3.1.3.105). Catalysed by N-acetyl-D-muramate 6-phosphate phosphatase: G3580_06805.
3) N-Acetylmuramate => N-Acetylmuramic acid alpha-1-phosphate. N-Acetylmuramate + ATP <=> N-Acetylmuramic acid alpha-1-phosphate + ADP (R11024, EC 2.7.1.221). Catalysed by N-acetylmuramate 1-kinase: G3580_05530.
4) N-Acetylmuramic acid alpha-1-phosphate => UDP-N-acetylmuramate. N-Acetylmuramic acid alpha-1-phosphate + UTP <=> UDP-N-acetylmuramate + Diphosphate (R11025, EC 2.7.7.99). Catalysed by N-acetyl-alpha-D-muramate 1-phosphate uridylyltransferase: G3580_05525.

## UDP-Glc biosynthesis, Glc => UDP-Glc (module M00549, partly present)
1) alpha-D-Glucose => alpha-D-Glucose 6-phosphate. Reaction R01786 or R02189. No gene is listed for this step.
2) alpha-D-Glucose 6-phosphate <=> D-Glucose 1-phosphate. D-Glucose 1-phosphate <=> alpha-D-Glucose 6-phosphate (R00959, EC 5.4.2.2). Catalysed by phosphomannomutase / phosphoglucomutase: G3580_12220.
3) D-Glucose 1-phosphate <=> UDP-glucose. UTP + D-Glucose 1-phosphate <=> Diphosphate + UDP-glucose (R00289, EC 2.7.7.9). Catalysed by UTP--glucose-1-phosphate uridylyltransferase: galU (G3580_10510).

## Further reactions
UDP-glucose <=> UDP-alpha-D-galactose (R00291, EC 5.1.3.2). Catalysed by UDP-glucose 4-epimerase: G3580_04560, G3580_04605, G3580_04635, G3580_04655, galE (G3580_16255).
UDP-N-acetyl-alpha-D-glucosamine <=> UDP-N-acetyl-D-mannosamine (R00420, EC 5.1.3.14). Catalysed by UDP-N-acetylglucosamine 2-epimerase (non-hydrolysing): wecB (G3580_13460).
N-Acetyl-D-glucosamine => N-Acetyl-alpha-D-glucosamine 1-phosphate. N-Acetyl-D-glucosamine + ATP <=> N-Acetyl-alpha-D-glucosamine 1-phosphate + ADP (R08968, EC 2.7.1.162, 2.7.1.-). Catalysed by N-acetylmuramate 1-kinase: G3580_05530.
Chitobiose => N-Acetyl-D-glucosamine. Chitobiose + H2O <=> 2 N-Acetyl-D-glucosamine (R00022, EC 3.2.1.52). Catalysed by beta-N-acetylhexosaminidase: nagZ (G3580_09040).
alpha-D-Glucose 6-phosphate <=> beta-D-Fructose 6-phosphate (R02740, EC 5.3.1.9). Catalysed by glucose-6-phosphate isomerase: pgi (G3580_03870).
alpha-D-Glucose 6-phosphate <=> D-Fructose 6-phosphate (R13199, EC 5.3.1.9). Catalysed by glucose-6-phosphate isomerase: pgi.
D-Glucose 1-phosphate <=> CDP-glucose. CTP + D-Glucose 1-phosphate <=> Diphosphate + CDP-glucose (R00956, EC 2.7.7.33). Catalysed by glucose-1-phosphate cytidylyltransferase: rfbF (G3580_06550).
D-Mannose => D-Mannose 6-phosphate. Protein N(pi)-phospho-L-histidine + D-Mannose <=> Protein histidine + D-Mannose 6-phosphate (R02630, EC 2.7.1.191). Catalysed by mannose PTS system EIIA component: G3580_18425.
D-Fructose => D-Fructose 6-phosphate. ATP + D-Fructose <=> ADP + D-Fructose 6-phosphate (R00760, EC 2.7.1.4). Catalysed by fructokinase: G3580_19660.

## Other genes on the map
G3580_14595: nucleotide sugar dehydrogenase [K02474; EC 1.1.1.136, 1.1.1.-]
G3580_04695: polysaccharide biosynthesis protein [K15894; EC 4.2.1.115]
pseG (G3580_04550): UDP-2,4-diacetamido-2,4, 6-trideoxy-beta-L-altropyranose hydrolase [K15897; EC 3.6.1.57]
pseF (G3580_04540): pseudaminic acid cytidylyltransferase [K15899; EC 2.7.7.81]
rfbG (G3580_06545): CDP-glucose 4,6-dehydratase [K01709; EC 4.2.1.45]
rfbH (G3580_06540): lipopolysaccharide biosynthesis protein RfbH [K12452; EC 1.17.1.1]
G3580_04055: CDP-6-deoxy-delta-3,4-glucoseen reductase [K00523; EC 1.17.1.1]

## Modules complete in this genome
UDP-GlcNAc biosynthesis, prokaryotes, Fru-6P => UDP-GlcNAc (M00909)
UDP-MurNAc biosynthesis, Fru-6P => UDP-MurNAc (M00995)
UDP-GlcA/GalA biosynthesis, UDP-Glc => UDP-GlcA => UDP-GalA (M00999)
GDP-Man biosynthesis, Fru-6P => GDP-Man (M01000)
